EMBL GEMs Bacillus bogoriensis ATCC BAA 922: Amino Acid Metabolism
Organism: Bacillus bogoriensis ATCC BAA 922
5 reactions and 5 genes.
The model file names no subsystems; reactions are grouped by the subsystem or pathway that their identifiers have in BiGG, VMH, KEGG or MetaCyc, so a group may be only a fragment of its pathway.

- L-Alanine + H2O + NAD+ => H+ + NADH + Ammonium + Pyruvate in the cytosol. L-alanine dehydrogenase (EC 1.4.1.1), encoded by WP_026671614.1 or WP_026675069.1.
- 2-Oxoglutarate + L-Glutamine + 2 H+ + Ferredoxin (reduced form 4:2) => 2 L-Glutamate + Ferredoxin (oxidized form 4:2) in the cytosol. Glutamate synthase (Ferredoxin), encoded by WP_026673741.1.
- N2-Acetyl-L-ornithine + L-Glutamate <=> N-Acetyl-L-glutamate + Ornithine in the cytosol. Ornithine transacetylase (EC 2.3.1.35), encoded by WP_051556415.1.
- ATP + CoA + 4-Hydroxyphenylacetate => AMP + Diphosphate + 4 Hydroxyphenylacetyl CoA C29H42N7O18P3S in the cytosol. Phenylacetate-CoA ligase (hydroxyphenylacetate) (EC 6.2.1.-), encoded by WP_026673132.1.
- Glyceraldehyde 3-phosphate + L-Glutamine + Alpha-D-Ribose 5-phosphate => L-Glutamate + H+ + 3 H2O + Phosphate + Pyridoxal 5'-phosphate in the cytosol. Pyridoxal-5-phosphate synthase, no gene assigned.

Genes: WP_026671614.1, WP_026675069.1, WP_026673741.1, WP_051556415.1, WP_026673132.1